Nitrogen metabolism in Camellia sinensis

Class: Energy metabolism. Proteins placed by automatic annotation (unreviewed entries).

Member: glutamate synthase (NADH) (EC 1.4.1.14). Genes: HYC85_013496 (A0A7J7H3J2), HYC85_001277 (A0A7J7I7F3)
  2 L-glutamate + NAD(+) = L-glutamine + 2-oxoglutarate + NADH + H(+) [RHEA:13753]
